MapMan bin: Nucleotide metabolism > purines > catabolism > S-allantoin synthase (TTL)
Species: Davidia involucrata
Database: MapMan bin assignment (PLAZA 5.0)
Identifier: 6.1.5.6
Parent bin: Nucleotide metabolism > purines > catabolism

Genes assigned to this bin (1):
- Dinv43994
